sucrose biosynthesis I (from photosynthesis) in Chrysoparadoxa australica
Subsystem of phaeogem Chrysoparadoxa australica, a genome-scale metabolic model of Chrysoparadoxa australica. It holds 5 reactions and 55 genes.

reaction | equation | compartment | EC | gene rule | PMID
F16ALDOLASE-RXN: 1,6-Diphosphofructose aldolase | β-D-fructofuranose 1,6-bisphosphate <=> D-glyceraldehyde 3-phosphate + glycerone phosphate | cytosol | - | (C_australica_Contig_310_4_1) or (C_australica_Contig_226_12_1) or (C_australica_Contig_436_9_2) or (C_australica_Contig_179_10_4) or (C_australica_Contig_415_6_1) or (C_australica_Contig_266_9_3) or (C_australica_Contig_320_11_2) or (C_australica_Contig_433_5_3) or (C_australica_Contig_1083_1_5) or (C_australica_Contig_14434_1_1) or (C_australica_Contig_4204_2_1) or (C_australica_Contig_20544_1_1) | -
GAPOXNPHOSPHN-RXN: D-Glyceraldehyde-3-phosphate:NAD+ oxidoreductase(phosphorylating) | D-glyceraldehyde 3-phosphate + phosphate + NAD+ <=> H+ + 3-phospho-D-glyceroyl phosphate + NADH | cytosol | - | (C_australica_Contig_71_4_4) or (C_australica_Contig_810_9_6) or (C_australica_Contig_816_4_4) or (C_australica_Contig_566_10_1) or (C_australica_Contig_256_8_2) or (C_australica_Contig_2097_3_1) or (C_australica_Contig_5612_1_1 and C_australica_Contig_2998_1_1 and C_australica_Contig_7185_1_1) or (C_australica_Contig_5612_1_1 and C_australica_Contig_2097_3_1 and C_australica_Contig_2998_1_1 and C_australica_Contig_7185_1_1) | -
PHOSGLYPHOS-RXN: ATP:3-phospho-D-glycerate 1-phosphotransferase | 3-phospho-D-glycerate + ATP <=> 3-phospho-D-glyceroyl phosphate + ADP | cytosol | - | (C_australica_Contig_3_31_2) or (C_australica_Contig_990_4_8 and C_australica_Contig_961_1_2) or (C_australica_Contig_604_5_1) or (C_australica_Contig_32_17_1) or (C_australica_Contig_1072_4_1) or (C_australica_Contig_500_9_2) or (C_australica_Contig_13122_1_1) or (C_australica_Contig_3_31_2 and C_australica_Contig_5216_1_1) or (C_australica_Contig_11865_1_1 and C_australica_Contig_5920_2_1) or (C_australica_Contig_1072_4_1 and C_australica_Contig_13122_1_1) or (C_australica_Contig_8153_1_1) or (C_australica_Contig_11876_1_1) | -
F16BDEPHOS-RXN: D-fructose 1,6-diphosphatase | β-D-fructofuranose 1,6-bisphosphate + H2O => β-D-fructofuranose 6-phosphate + phosphate | cytosol | - | (C_australica_Contig_281_5_3) or (C_australica_Contig_536_8_2) or (C_australica_Contig_789_11_1) or (C_australica_Contig_252_12_1) or (C_australica_Contig_78_4_2) or (C_australica_Contig_2798_1_1) or (C_australica_Contig_21274_1_1 and C_australica_Contig_4632_1_1) or (C_australica_Contig_119_13_6) or (C_australica_Contig_8194_1_1) or (C_australica_Contig_6767_2_1) or (C_australica_Contig_8194_1_1 and C_australica_Contig_252_12_1 and C_australica_Contig_536_8_2 and C_australica_Contig_119_13_6) | -
PGLUCISOM-RXN: beta-D-Glucose 6-phosphate ketol-isomerase | α-D-glucose 6-phosphate <=> β-D-fructofuranose 6-phosphate | cytosol | - | (C_australica_Contig_1180_1_2) or (C_australica_Contig_184_12_3) or (C_australica_Contig_15816_1_1 and C_australica_Contig_892_4_2) or (C_australica_Contig_15816_1_1) or (C_australica_Contig_2768_1_1) or (C_australica_Contig_17759_1_1 and C_australica_Contig_11440_1_1 and C_australica_Contig_7931_1_1) or (C_australica_Contig_11440_1_1) or (C_australica_Contig_195_1_6 and C_australica_Contig_458_1_13) | -

Genes: C_australica_Contig_310_4_1, C_australica_Contig_226_12_1, C_australica_Contig_436_9_2, C_australica_Contig_179_10_4, C_australica_Contig_415_6_1, C_australica_Contig_266_9_3, C_australica_Contig_320_11_2, C_australica_Contig_433_5_3, C_australica_Contig_1083_1_5, C_australica_Contig_14434_1_1, C_australica_Contig_4204_2_1, C_australica_Contig_20544_1_1, C_australica_Contig_281_5_3, C_australica_Contig_536_8_2, C_australica_Contig_789_11_1, C_australica_Contig_252_12_1, C_australica_Contig_78_4_2, C_australica_Contig_2798_1_1, C_australica_Contig_21274_1_1, C_australica_Contig_4632_1_1, C_australica_Contig_119_13_6, C_australica_Contig_8194_1_1, C_australica_Contig_6767_2_1, C_australica_Contig_71_4_4, C_australica_Contig_810_9_6, C_australica_Contig_816_4_4, C_australica_Contig_566_10_1, C_australica_Contig_256_8_2, C_australica_Contig_2097_3_1, C_australica_Contig_5612_1_1, C_australica_Contig_2998_1_1, C_australica_Contig_7185_1_1, C_australica_Contig_1180_1_2, C_australica_Contig_184_12_3, C_australica_Contig_15816_1_1, C_australica_Contig_892_4_2, C_australica_Contig_2768_1_1, C_australica_Contig_17759_1_1, C_australica_Contig_11440_1_1, C_australica_Contig_7931_1_1, C_australica_Contig_195_1_6, C_australica_Contig_458_1_13, C_australica_Contig_3_31_2, C_australica_Contig_990_4_8, C_australica_Contig_961_1_2, C_australica_Contig_604_5_1, C_australica_Contig_32_17_1, C_australica_Contig_1072_4_1, C_australica_Contig_500_9_2, C_australica_Contig_13122_1_1, C_australica_Contig_5216_1_1, C_australica_Contig_11865_1_1, C_australica_Contig_5920_2_1, C_australica_Contig_8153_1_1, C_australica_Contig_11876_1_1